One subsystem of EMBL GEMs Maritalea myrionectae DSM 19524, a genome-scale metabolic model of Maritalea myrionectae DSM 19524: 91 reactions and 50 genes.
The model file names no subsystems; reactions are grouped by the subsystem or pathway that their identifiers have in BiGG, VMH, KEGG or MetaCyc, so a group may be only a fragment of its pathway.

- 2',3'-Cyclic UMP + H2O → 3'-UMP + H+ in the periplasm. 2',3'-cyclic-nucleotide phosphodiesterase (UMP) (periplasm) (EC 3.1.4.16), encoded by WP_027834522.1.
- 3'-UMP + H2O → Phosphate + Uridine in the periplasm. 3'-nucleotidase (UMP) (periplasm) (EC 3.1.3.6), encoded by WP_027834522.1.
- 2',3'-Cyclic CMP + H2O → 3'-cmp + H+ in the periplasm. 2',3'-cyclic-nucleotide phosphodiesterase (CMP) (periplasm) (EC 3.1.4.16), encoded by WP_027834522.1.
- 3'-cmp + H2O → Cytidine + Phosphate in the periplasm. 3'-nucleotidase (CMP) (periplasm) (EC 3.1.3.6), encoded by WP_027834522.1.
- 2',3'-Cyclic AMP + H2O → 3'-AMP + H+ in the periplasm. 2',3'-cyclic-nucleotide phosphodiesterase (AMP) (periplasm) (EC 3.1.4.16), encoded by WP_027834522.1.
- 3'-AMP + H2O → Adenosine + Phosphate in the periplasm. 3'-nucleotidase (AMP) (periplasm) (EC 3.1.3.6), encoded by WP_027834522.1.
- 2',3'-Cyclic GMP + H2O → 3'-GMP + H+ in the periplasm. 2',3'-cyclic-nucleotide phosphodiesterase (GMP) (periplasm) (EC 3.1.4.16), encoded by WP_027834522.1.
- 3'-GMP + H2O → Guanosine + Phosphate in the periplasm. 3'-nucleotidase (GMP) (periplasm) (EC 3.1.3.6), encoded by WP_027834522.1.
- AMP + ATP ⇌ 2 ADP in the cytosol. Adenylate kinase (EC 2.7.4.3), encoded by WP_027835126.1.
- AMP + GTP ⇌ ADP + GDP in the cytosol. Adentylate kinase (GTP) (EC 2.7.4.4), encoded by WP_027835126.1 or WP_036220682.1.
- ATP → CAMP + Diphosphate in the cytosol. Adenylate cyclase (EC 4.6.1.1), encoded by WP_051213299.1.
- CAMP + H2O → AMP + H+ in the cytosol. 3',5'-cyclic-nucleotide phosphodiesterase (EC 3.1.4.53), encoded by WP_051213582.1.
- AMP + H2O → Adenine + Alpha-D-Ribose 5-phosphate in the cytosol. AMP nucleosidase (EC 3.2.2.4), encoded by WP_027835201.1.
- Adenine + H+ + H2O → Hypoxanthine + Ammonium in the cytosol. Adenine deaminase (EC 3.5.4.2), encoded by WP_027835418.1 or WP_036223014.1.
- H2O + Hypoxanthine + Nicotinamide adenine dinucleotide → H+ + Nicotinamide adenine dinucleotide - reduced + Xanthine in the cytosol. Hypoxanthine dehydrogenase (EC 1.17.1.4), encoded by WP_027835679.1 and WP_036223015.1.
- Phosphate + Xanthosine ⇌ Alpha-D-Ribose 1-phosphate + Xanthine in the cytosol. Purine-nucleoside phosphorylase (Xanthosine) (EC 2.4.2.1), encoded by WP_027833969.1 or WP_027835932.1.
- Adenosine + Phosphate ⇌ Adenine + Alpha-D-Ribose 1-phosphate in the cytosol. Purine-nucleoside phosphorylase (Adenosine) (EC 2.4.2.1), encoded by WP_027833969.1 or WP_027835932.1.
- Adenine + 5-Phospho-alpha-D-ribose 1-diphosphate → AMP + Diphosphate in the cytosol. Adenine phosphoribosyltransferase (EC 2.4.2.8), encoded by WP_027834587.1.
- Deoxyadenosine + Phosphate ⇌ 2-Deoxy-D-ribose 1-phosphate + Adenine in the cytosol. Purine-nucleoside phosphorylase (Deoxyadenosine) (EC 2.4.2.1), encoded by WP_027833969.1 or WP_027835932.1.
- Deoxyuridine + Phosphate ⇌ 2-Deoxy-D-ribose 1-phosphate + Uracil in the cytosol. Deoxyuridine phosphorylase (EC 2.4.2.4), encoded by WP_027833965.1 or WP_027833969.1 or WP_027835932.1.
- Deoxyguanosine + Phosphate ⇌ 2-Deoxy-D-ribose 1-phosphate + Guanine in the cytosol. Purine-nucleoside phosphorylase (Deoxyguanosine) (EC 2.4.2.4), encoded by WP_027833969.1 or WP_027835932.1.
- Deoxyinosine + Phosphate ⇌ 2-Deoxy-D-ribose 1-phosphate + Hypoxanthine in the cytosol. Purine-nucleoside phosphorylase (Deoxyinosine) (EC 2.4.2.4), encoded by WP_027833969.1 or WP_027835932.1.
- Phosphate + Thymidine ⇌ 2-Deoxy-D-ribose 1-phosphate + Thymine in the cytosol. Thymidine phosphorylase (EC 2.4.2.4), encoded by WP_027833965.1.
- Hypoxanthine + 5-Phospho-alpha-D-ribose 1-diphosphate → IMP + Diphosphate in the cytosol. Hypoxanthine phosphoribosyltransferase (Hypoxanthine) (EC 2.4.2.8), encoded by WP_027834286.1 or WP_027834319.1.
- Inosine + Phosphate ⇌ Hypoxanthine + Alpha-D-Ribose 1-phosphate in the cytosol. Purine-nucleoside phosphorylase (Inosine) (EC 2.4.2.15), encoded by WP_027833969.1 or WP_027835932.1.
- Guanosine + Phosphate ⇌ Guanine + Alpha-D-Ribose 1-phosphate in the cytosol. Purine-nucleoside phosphorylase (Guanosine) (EC 2.4.2.15), encoded by WP_027833969.1 or WP_027835932.1.
- Guanine + H+ + H2O → Ammonium + Xanthine in the cytosol. Guanine deaminase (EC 3.5.4.3), encoded by WP_027835675.1.
- H2O + Nicotinamide adenine dinucleotide + Xanthine → H+ + Nicotinamide adenine dinucleotide - reduced + Urate in the cytosol. Xanthine dehydrogenase (EC 1.17.1.4), encoded by WP_027834035.1 or (WP_027835679.1 and WP_036223015.1).
- 5-Phospho-alpha-D-ribose 1-diphosphate + Xanthine → Diphosphate + Xanthosine 5'-phosphate in the cytosol. Xanthine phosphoribosyltransferase (EC 2.4.2.8), encoded by WP_027834286.1.
- H2O + Xanthosine 5'-phosphate → Phosphate + Xanthosine in the cytosol. 5'-nucleotidase (XMP) (EC 3.1.3.5), encoded by WP_027834522.1.
- H2O + Xanthosine → D-Ribose + Xanthine in the cytosol. Xanthosine hydrolase (EC 3.2.2.1), encoded by WP_027834245.1 or WP_027834547.1.
- Guanine + 5-Phospho-alpha-D-ribose 1-diphosphate → GMP + Diphosphate in the cytosol. Guanine phosphoribosyltransferase (EC 2.4.2.8), encoded by WP_027834286.1 or WP_027834319.1.
- ATP + GMP ⇌ ADP + GDP in the cytosol. Guanylate kinase (GMP:ATP) (EC 2.7.4.8), encoded by WP_036220682.1.
- GMP + H2O → Guanosine + Phosphate in the cytosol. 5'-nucleotidase (GMP) (EC 3.1.3.5), encoded by WP_027834522.1.
- 5-Phospho-alpha-D-ribose 1-diphosphate + Uracil → Diphosphate + UMP in the cytosol. Uracil phosphoribosyltransferase (EC 2.4.2.9), encoded by WP_027833963.1.
- H2O + UMP → Phosphate + Uridine in the cytosol. 5'-nucleotidase (UMP) (EC 3.1.3.5), encoded by WP_027834522.1.
- ATP + UMP ⇌ ADP + UDP in the cytosol. UMP kinase (EC 2.7.4.4), encoded by WP_027835276.1 or WP_027835569.1.
- ATP + H+ + H2O → ITP + Ammonium in the cytosol. ATP amine hydrolysis (spontaneous) (EC 3.5.4.18), spontaneous (no gene).
- AMP + ITP ⇌ ADP + IDP in the cytosol. Adentylate kinase (ITP), encoded by WP_027835126.1.
- H2O + ITP → H+ + IMP + Diphosphate in the cytosol. Nucleoside triphosphate pyrophosphorylase (itp) (EC 3.6.1.8), encoded by WP_027835780.1.
- Cytosine + H+ + H2O → Ammonium + Uracil in the cytosol. Cytosine deaminase (EC 3.5.4.1), encoded by WP_027833659.1.
- ATP + CMP ⇌ ADP + CDP in the cytosol. Cytidylate kinase (CMP) (EC 2.7.4.25), encoded by WP_027835569.1.
- ATP + CDP ⇌ ADP + CTP in the cytosol. Nucleoside-diphosphate kinase (ATP:CDP) (EC 2.7.4.6), encoded by WP_027833369.1 or WP_027835126.1.
- CTP + H2O → CMP + H+ + Diphosphate in the cytosol. Nucleoside triphosphate pyrophosphorylase (ctp) (EC 3.6.1.8), encoded by WP_027835320.1 or WP_027836076.1.
- CDP + Reduced thioredoxin → DCDP + H2O + Oxidized thioredoxin in the cytosol. Ribonucleoside-diphosphate reductase (CDP) (EC 1.17.4.1), encoded by WP_027835207.1 or WP_027835578.1 or WP_036223090.1.
- ATP + DCMP ⇌ ADP + DCDP in the cytosol. Cytidylate kinase (dCMP) (EC 2.7.4.25), encoded by WP_027835569.1.
- ATP + DCDP ⇌ ADP + DCTP in the cytosol. Nucleoside-diphosphate kinase (ATP:dCDP) (EC 2.7.4.6), encoded by WP_027833369.1 or WP_027835126.1.
- DCTP + H2O → DCMP + H+ + Diphosphate in the cytosol. Nucleoside triphosphate pyrophosphorylase (dctp) (EC 3.6.1.65), encoded by WP_027835320.1 or WP_027836076.1.
- DCMP + H2O → Deoxycytidine + Phosphate in the cytosol. 5'-nucleotidase (dCMP) (EC 3.1.3.89), encoded by WP_027834522.1.
- Deoxycytidine + H+ + H2O → Deoxyuridine + Ammonium in the cytosol. Deoxycytidine deaminase (EC 3.5.4.5), encoded by WP_036220966.1.
- ATP + Deoxyuridine → ADP + DUMP + H+ in the cytosol. Deoxyuridine kinase (ATP:Deoxyuridine) (EC 2.7.1.21), encoded by WP_084634096.1.
- DUMP + H2O → Deoxyuridine + Phosphate in the cytosol. 5'-nucleotidase (dUMP) (EC 3.1.3.89), encoded by WP_027834522.1.
- DUMP + 5,10-Methylenetetrahydrofolate → 7,8-Dihydrofolate + DTMP in the cytosol. Thymidylate synthase (EC 2.1.1.45), encoded by WP_027833792.1 or WP_027834425.1.
- ATP + DTMP ⇌ ADP + DTDP in the cytosol. DTMP kinase (EC 2.7.4.9), encoded by WP_027835331.1.
- ATP + DTDP ⇌ ADP + DTTP in the cytosol. Nucleoside-diphosphate kinase (ATP:dTDP) (EC 2.7.4.6), encoded by WP_027833369.1 or WP_027835126.1.
- DTTP + H2O → DTMP + H+ + Diphosphate in the cytosol. Nucleoside triphosphate pyrophosphorylase (dttp) (EC 3.6.1.19), encoded by WP_027835320.1.
- DTMP + H2O → Phosphate + Thymidine in the cytosol. 5'-nucleotidase (dTMP) (EC 3.1.3.89), encoded by WP_027834522.1.
- ATP + Thymidine → ADP + DTMP + H+ in the cytosol. Thymidine kinase (ATP:thymidine) (EC 2.7.1.21), encoded by WP_084634096.1.
- ATP + DUMP ⇌ ADP + DUDP in the cytosol. Uridylate kinase (dUMP) (EC 2.7.4.9), encoded by WP_027835276.1.
- ATP + DUDP ⇌ ADP + DUTP in the cytosol. Nucleoside-diphosphate kinase (ATP:dUDP) (EC 2.7.4.6), encoded by WP_027833369.1 or WP_027835126.1.
- DUTP + H2O → DUMP + H+ + Diphosphate in the cytosol. DUTP diphosphatase (EC 3.6.1.23), encoded by WP_027835729.1.
- 2 GTP → 2 Diphosphate + Cyclic diguanosine monophosphate in the cytosol. Diguanylate cyclase, encoded by WP_027833423.1 or WP_027834253.1 or WP_027834254.1 or WP_027834386.1 or WP_027834714.1 or WP_027835158.1 or WP_036223010.1 or WP_051213352.1 or WP_051213518.1 or WP_051213582.1 or WP_084634158.1.
- GTP + H+ + H2O → Ammonium + XTP in the cytosol. GTP amine hydrolysis (spontaneous), spontaneous (no gene).
- H2O + XTP → H+ + Diphosphate + Xanthosine 5'-phosphate in the cytosol. Nucleoside triphosphate pyrophosphorylase (xtp) (EC 3.6.1.66), encoded by WP_027835780.1.
- H2O + Inosine → Hypoxanthine + D-Ribose in the cytosol. Inosine hydrolase (EC 3.2.2.8), encoded by WP_027834245.1 or WP_027834547.1.
- H2O + 5-Phosphoguanylyl(3->5)guanosine → 2 GMP + H+ in the cytosol. Linear diguanylate phosphodiesterase, no gene assigned.
- ATP + GDP ⇌ ADP + GTP in the cytosol. Nucleoside-diphosphate kinase (ATP:GDP) (EC 2.7.4.6), encoded by WP_027833369.1 or WP_027835126.1.
- ATP + UDP ⇌ ADP + UTP in the cytosol. Nucleoside-diphosphate kinase (ATP:UDP) (EC 2.7.4.6), encoded by WP_027833369.1 or WP_027835126.1.
- H2O + UTP → H+ + Diphosphate + UMP in the cytosol. Nucleoside triphosphate pyrophosphorylase (utp) (EC 3.6.1.8), encoded by WP_027835320.1.
- ATP + H+ + Nicotinate D-ribonucleotide ⇌ Deamino-NAD+ + Diphosphate in the cytosol. Nicotinate-nucleotide adenylyltransferase (EC 2.7.7.18), encoded by WP_084633942.1.
- CMP + H2O → Cytidine + Phosphate in the cytosol. 5'-nucleotidase (CMP) (EC 3.1.3.91), encoded by WP_027834522.1.
- Cytidine + H+ + H2O → Ammonium + Uridine in the cytosol. Cytidine deaminase (EC 3.5.4.5), encoded by WP_036220966.1.
- AMP + H2O → Adenosine + Phosphate in the cytosol. 5'-nucleotidase (AMP) (EC 3.1.3.5), encoded by WP_027834522.1.
- Adenosine + ATP → ADP + AMP + H+ in the cytosol. Adenosine kinase (EC 2.7.1.74), encoded by WP_027835126.1.
- GTP + H2O → GMP + H+ + Diphosphate in the cytosol. Nucleoside triphosphate pyrophosphorylase (gtp) (EC 3.6.1.8), encoded by WP_027835320.1.
- ATP + H2O → AMP + H+ + Diphosphate in the cytosol. Nucleoside triphosphate pyrophosphorylase (atp) (EC 3.6.1.8), encoded by WP_027835320.1.
- ADP + Reduced thioredoxin → DADP + H2O + Oxidized thioredoxin in the cytosol. Ribonucleoside-diphosphate reductase (ADP) (EC 1.17.4.1), encoded by WP_027835207.1 or WP_027835578.1 or WP_036223090.1.
- ATP + DAMP ⇌ ADP + DADP in the cytosol. Deoxyadenylate kinase (EC 2.7.4.3), encoded by WP_027835126.1 or WP_084634100.1.
- ATP + DADP ⇌ ADP + DATP in the cytosol. Nucleoside-diphosphate kinase (ATP:dADP) (EC 2.7.4.6), encoded by WP_027833369.1 or WP_027835126.1.
- DATP + H+ + H2O → DITP + Ammonium in the cytosol. DATP amine hydrolysis (spontaneous), spontaneous (no gene).
- DITP + H2O → DIMP + H+ + Diphosphate in the cytosol. Nucleoside triphosphate pyrophosphorylase (ditp) (EC 3.6.1.66), encoded by WP_027835780.1.
- DIMP + H2O → Deoxyinosine + Phosphate in the cytosol. 5'-nucleotidase (dIMP), no gene assigned.
- DATP + H2O → DAMP + H+ + Diphosphate in the cytosol. Nucleoside triphosphate pyrophosphorylase (datp) (EC 3.6.1.19), encoded by WP_027835320.1.
- DAMP + H2O → Deoxyadenosine + Phosphate in the cytosol. 5'-nucleotidase (dAMP) (EC 3.1.3.89), encoded by WP_027834522.1.
- GDP + Reduced thioredoxin → DGDP + H2O + Oxidized thioredoxin in the cytosol. Ribonucleoside-diphosphate reductase (GDP) (EC 1.17.4.1), encoded by WP_027835207.1 or WP_027835578.1 or WP_036223090.1.
- ATP + DGMP ⇌ ADP + DGDP in the cytosol. Deoxyguanylate kinase (dGMP:ATP) (EC 2.7.4.8), encoded by WP_036220682.1.
- ATP + DGDP ⇌ ADP + DGTP in the cytosol. Nucleoside-diphosphate kinase (ATP:dGDP) (EC 2.7.4.6), encoded by WP_027833369.1 or WP_027835126.1.
- DGTP + H2O → DGMP + H+ + Diphosphate in the cytosol. Nucleoside triphosphate pyrophosphorylase (dgtp) (EC 3.6.1.19), encoded by WP_027835320.1.
- DGMP + H2O → Deoxyguanosine + Phosphate in the cytosol. 5'-nucleotidase (dGMP) (EC 3.1.3.89), encoded by WP_027834522.1.
- DGTP + H2O → Deoxyguanosine + Inorganic triphosphate in the cytosol. Nucleoside triphosphate tripolyhydrolase (EC 3.1.5.1), encoded by WP_027835404.1.
- Reduced thioredoxin + UDP → DUDP + H2O + Oxidized thioredoxin in the cytosol. Ribonucleoside-diphosphate reductase (UDP) (EC 1.17.4.1), encoded by WP_027835207.1 or WP_027835578.1 or WP_036223090.1.

Subsystem: Nucleotide Salvage Pathway